Carnitine biosynthesis in Trichoderma asperellum CBS 433.97

Class: Amine and polyamine biosynthesis. Proteins placed by automatic annotation (unreviewed entries).

Member: trimethyllysine dioxygenase (EC 1.14.11.8). Genes: M441DRAFT_36178 (A0A2T3ZBJ0)
  N(6),N(6),N(6)-trimethyl-L-lysine + 2-oxoglutarate + O2 = (3S)-3-hydroxy-N(6),N(6),N(6)-trimethyl-L-lysine + succinate + CO2 [RHEA:14181]
